L-lysine biosynthesis via DAP pathway in Paracoccus jeotgali

Class: Amino-acid biosynthesis. Proteins placed by automatic annotation (unreviewed entries).

Sub-pathway: (S)-tetrahydrodipicolinate from L-aspartate
Step 1 of 4: aspartate kinase (EC 2.7.2.4). Genes: CYR75_03180 (A0A2K9MCS9)
  L-aspartate + ATP = 4-phospho-L-aspartate + ADP [RHEA:23776]
Step 2 of 4: aspartate-semialdehyde dehydrogenase (EC 1.2.1.11). Genes: asd (CYR75_14865, A0A2K9MJC7)
  L-aspartate 4-semialdehyde + phosphate + NADP(+) = 4-phospho-L-aspartate + NADPH + H(+) [RHEA:24284]
Step 3 of 4: 4-hydroxy-tetrahydrodipicolinate synthase (EC 4.3.3.7). Genes: dapA (CYR75_14790, A0A2K9MIT3)
  L-aspartate 4-semialdehyde + pyruvate = (2S,4S)-4-hydroxy-2,3,4,5-tetrahydrodipicolinate + H2O + H(+) [RHEA:34171]
Step 4 of 4: 4-hydroxy-tetrahydrodipicolinate reductase (EC 1.17.1.8). Genes: dapB (CYR75_10020, A0A2K9MGF9)
  (S)-2,3,4,5-tetrahydrodipicolinate + NADP(+) + H2O = (2S,4S)-4-hydroxy-2,3,4,5-tetrahydrodipicolinate + NADPH + H(+) [RHEA:35331]
  (S)-2,3,4,5-tetrahydrodipicolinate + NAD(+) + H2O = (2S,4S)-4-hydroxy-2,3,4,5-tetrahydrodipicolinate + NADH + H(+) [RHEA:35323]

Sub-pathway: LL-2,6-diaminopimelate from (S)-tetrahydrodipicolinate (succinylase route)
Step 1 of 3: 2,3,4,5-tetrahydropyridine-2,6-dicarboxylate N-succinyltransferase (EC 2.3.1.117). Genes: dapD (CYR75_09560, A0A2K9MFS4)
  (S)-2,3,4,5-tetrahydrodipicolinate + succinyl-CoA + H2O = (S)-2-succinylamino-6-oxoheptanedioate + CoA [RHEA:17325]
Step 3 of 3: succinyl-diaminopimelate desuccinylase (EC 3.5.1.18). Genes: dapE (CYR75_01620, A0A2K9MBZ1), CYR75_07660 (A0A2K9MJ01)
  N-succinyl-(2S,6S)-2,6-diaminopimelate + H2O = (2S,6S)-2,6-diaminopimelate + succinate [RHEA:22608]

Sub-pathway: DL-2,6-diaminopimelate from LL-2,6-diaminopimelate
Step 1 of 1: diaminopimelate epimerase (EC 5.1.1.7). Genes: dapF (CYR75_04765, A0A2K9MGN9)
  (2S,6S)-2,6-diaminopimelate = meso-2,6-diaminopimelate [RHEA:15393]

Sub-pathway: L-lysine from DL-2,6-diaminopimelate
Step 1 of 1: diaminopimelate decarboxylase (EC 4.1.1.20). Genes: lysA (CYR75_01590, A0A2K9MDQ3)
  meso-2,6-diaminopimelate + H(+) = L-lysine + CO2 [RHEA:15101]
